Gut microbiome atlas model msp_0069: Phenylalanine metabolism
Organism: Bacteroides vulgatus (metagenomic species pangenome msp_0069)
11 reactions.
The model file names no subsystems; reactions are grouped by the subsystem or pathway that their identifiers have in BiGG, VMH, KEGG or MetaCyc, so a group may be only a fragment of its pathway.

1. acetaldehyde:NAD+ oxidoreductase (CoA-acetylating), EC 1.2.1.10
   NAD + CoA + Acetaldehyde → NADH + Acetyl-CoA + H+  (cytosol)

2. L-Phenylalanine:2-oxoglutarate aminotransferase, EC 2.6.1.1, 2.6.1.1, 2.6.1.9, 2.6.1.5, 2.6.1.57, 2.6.1.58, 2.6.1.9
   2-Oxoglutarate + L-Phenylalanine ⇌ L-Glutamate + Phenylpyruvate  (cytosol)

3. Phenylpyruvate:oxygen oxidoreductase (hydroxylating,decarboxylating), EC 1.13.11.27
   O2 + Phenylpyruvate → CO2 + 2-Hydroxyphenylacetate  (cytosol)

4. S-Adenosyl-L-methionine:caffeoyl-CoA 3-O-methyltransferase, EC 2.1.1.104
   S-Adenosyl-L-methionine + Caffeoyl-CoA → S-Adenosyl-homocysteine + H+ + Feruloyl-CoA  (cytosol)

5. Phenylpropanoate:NAD+ delta2-oxidoreductase, EC 1.3.1.31
   NADH + H+ + (E)-Cinnamate → NAD + Phenylpropanoate  (cytosol)

6. Phenylglyoxylate:NAD+ oxidoreductase, EC 1.2.1.58
   NAD + CoA + Benzoylformate → NADH + CO2 + Benzoyl-CoA  (cytosol)

7. 2-phenylacetamide amidohydrolase, EC 3.5.1.4
   H2O + H+ + 2-Phenylacetamide ⇌ NH3 + PACT  (cytosol)

8. Phenylacetate:CoA ligase, EC 6.2.1.30
   ATP + CoA + PACT → PPi + AMP + Phenylacetyl-CoA  (cytosol)

9. 2-hydroxy-6-ketonona-2,4-dienedioic acid hydrolase, EC 3.7.1.-
   H2O + 2-Hydroxy-6-oxonona-2,4-diene-1,9-dioate → Succinate + H+ + Oxopent-4-enoate  (cytosol)

10. 2-hydroxy-6-ketononotrienedioate hydrolase, EC 3.7.1.-
   H2O + 2-Hydroxy-6-ketononatrienedioate → H+ + Fumarate + Oxopent-4-enoate  (cytosol)

11. (3S)-3-hydroxyacyl-CoA hydro-lyase, EC 4.2.1.17
   H2O + 5-Carboxy-2-pentenoyl-CoA → (3S)-3-Hydroxyadipyl-CoA  (cytosol)